Organism: Methylotuvimicrobium buryatense. Proteins placed by automatic annotation (unreviewed entries).

Other members. Genes: lspA (EQU24_19075, A0A4P9UU15)

Pathway: lipoprotein biosynthesis (signal peptide cleavage) (protein modification) in Methylotuvimicrobium buryatense.
